Pathway: Homologous recombination - Allobaculum mucilyticum
KEGG pathway amuo03440
Organism: Allobaculum mucilyticum (Prokaryotes > Bacteria > other Bacillota > Allobaculum)
Derived from the reference map by orthology, which does not show that the pathway is active here.
Class: Genetic Information Processing > Replication and repair

[Genes]
  KWG62_10790: DHH family phosphoesterase [K07462; EC 3.1.-.-]
  KWG62_09080: single-stranded DNA-binding protein [K03111]
  KWG62_09995: single-stranded DNA-binding protein [K03111]
  recF (KWG62_06275): DNA replication/repair protein RecF [K03629]
  recO (KWG62_00960): DNA repair protein RecO [K03584]
  recR (KWG62_06225): recombination mediator RecR [K06187]
  recA (KWG62_10105): recombinase RecA [K03553]
  polA (KWG62_09330): DNA polymerase I [K02335; EC 2.7.7.7]
  ruvA (KWG62_10780): Holliday junction branch migration protein RuvA [K03550]
  KWG62_09810: hypothetical protein [K03551; EC 5.6.2.4]
  ruvB (KWG62_10785): Holliday junction branch migration DNA helicase RuvB [K03551; EC 5.6.2.4]
  KWG62_05385: putative DNA binding domain-containing protein [K03655; EC 5.6.2.4]
  KWG62_07595: ATP-dependent DNA helicase RecG [K03655; EC 5.6.2.4]
  KWG62_01110: AAA family ATPase [K03581; EC 3.1.11.5]
  KWG62_10730: DNA polymerase III subunit alpha [K02337; EC 2.7.7.7]
  KWG62_08450: PolC-type DNA polymerase III [K03763; EC 2.7.7.7]
  dnaN (KWG62_06285): DNA polymerase III subunit beta [K02338; EC 2.7.7.7]
  dnaX (KWG62_06230): DNA polymerase III subunit gamma/tau [K02343; EC 2.7.7.7]
  holA (KWG62_01055): DNA polymerase III subunit delta [K02340; EC 2.7.7.7]
  KWG62_06145: hypothetical protein [K02341; EC 2.7.7.7]
  KWG62_00590: hypothetical protein [K02342; EC 2.7.7.7]
  KWG62_03315: 3'-5' exonuclease [K02342; EC 2.7.7.7]
  cas2e (KWG62_07960): type I-E CRISPR-associated endoribonuclease Cas2e [K02342; EC 2.7.7.7]
  priA (KWG62_12880): primosomal protein N' [K04066; EC 5.6.2.4]
